Organism: Chara braunii
Source: MapMan bin assignment (PLAZA 5.0)

Genes assigned to this bin (1):
- CBR_g49418

MapMan bin: Cytoskeleton organisation > nuclear dynamics > nuclear shape determination > regulatory factor (SUN3/4/5)
Identifier: 20.4.3.4
Parent bin: Cytoskeleton organisation > nuclear dynamics > nuclear shape determination
